Folate biosynthesis in Filimonas lacunae NBRC 104114

Genome GCF_002355595.1 (Bacteroidota); 8 of 9 orthologous groups present.

- FolE, GTP cyclohydrolase I (COG0302; EC 3.5.4.16): FLA_RS00805 (WP_076379440.1, 199 aa)
  GTP + H2O = 7,8-dihydroneopterin 3'-triphosphate + formate + H(+)
- NIF3, GTP cyclohydrolase II (COG0327; EC 3.5.4.16): FLA_RS00535 (WP_076379489.1, 365 aa)
  GTP + H2O = 7,8-dihydroneopterin 3'-triphosphate + formate + H(+)
- PhoA, Alkaline phosphatase (COG1785; EC 3.1.3.1): FLA_RS18425 (WP_076378797.1, 594 aa)
  a phosphate monoester + H2O = an alcohol + phosphate
- FolB, Dihydroneopterin aldolase (COG1539; EC 4.1.2.25): FLA_RS11655 (WP_076381016.1, 124 aa)
  7,8-dihydroneopterin = 6-hydroxymethyl-7,8-dihydropterin + glycolaldehyde
- FolK, 7,8-dihydro-6-hydroxymethylpterin-pyrophosphokinase (COG0801; EC 2.7.6.3): FLA_RS08875 (WP_076381089.1, 167 aa)
  6-hydroxymethyl-7,8-dihydropterin + ATP = (7,8-dihydropterin-6-yl)methyl diphosphate + AMP + H(+)
- FolP, Dihydropteroate synthase (COG0294; EC 2.5.1.15): FLA_RS19940 (WP_076379245.1, 280 aa)
  (7,8-dihydropterin-6-yl)methyl diphosphate + 4-aminobenzoate = 7,8-dihydropteroate + diphosphate
- FolC, Folylpolyglutamate synthase/Dihydrofolate synthase (COG0285; EC 6.3.2.12;EC 6.3.2.17): FLA_RS18860 (WP_076378957.1, 428 aa)
  7,8-dihydropteroate + L-glutamate + ATP = 7,8-dihydrofolate + ADP + phosphate + H(+); (6S)-5,6,7,8-tetrahydrofolyl-(gamma-L-Glu)(n) + L-glutamate + ATP = (6S)-5,6,7,8-tetrahydrofolyl-(gamma-L-Glu)(n+1) + ADP + phosphate + H(+)
- FolA, Dihydrofolate reductase (COG0262; EC 1.5.1.3): FLA_RS09875 (WP_076380314.1, 190 aa), FLA_RS12960 (WP_076380969.1, 183 aa), FLA_RS17345 (WP_076381408.1, 182 aa), FLA_RS21555 (WP_076382464.1, 165 aa)
  (6S)-5,6,7,8-tetrahydrofolate + NADP(+) = 7,8-dihydrofolate + NADPH + H(+)
Not found in this genome: FolE2 (COG1469)
